L-serine biosynthesis in Paracoccus halophilus

Class: Amino-acid biosynthesis. Proteins placed by automatic annotation (unreviewed entries).

Sub-pathway: L-serine from 3-phospho-D-glycerate
Step 1 of 3: phosphoglycerate dehydrogenase (EC 1.1.1.95); 2-oxoglutarate reductase (EC 1.1.1.399). Genes: IT41_04740 (A0A099F6B7)
  (2R)-3-phosphoglycerate + NAD(+) = 3-phosphooxypyruvate + NADH + H(+) [RHEA:12641]
  (R)-2-hydroxyglutarate + NAD(+) = 2-oxoglutarate + NADH + H(+) [RHEA:49612]
Step 2 of 3: phosphoserine transaminase (EC 2.6.1.52). Genes: IT41_04735 (A0A099F6W7)
  O-phospho-L-serine + 2-oxoglutarate = 3-phosphooxypyruvate + L-glutamate [RHEA:14329]
Step 3 of 3: phosphoserine phosphatase (EC 3.1.3.3). Genes: IT41_04730 (A0A099F7A6)
  O-phospho-D-serine + H2O = D-serine + phosphate [RHEA:24873]
  O-phospho-L-serine + H2O = L-serine + phosphate [RHEA:21208]
